Urate degradation in Pseudonocardia sulfidoxydans NBRC 16205

Class: Purine metabolism. Proteins placed by automatic annotation (unreviewed entries).

Sub-pathway: (S)-allantoin from urate
Step 1 of 3: factor independent urate hydroxylase (EC 1.7.3.3). Genes: PSU4_21300 (A0A511DEH0)
  urate + O2 + H2O = 5-hydroxyisourate + H2O2 [RHEA:21368]

Not placed at a step:
Other members. Genes: PSU4_21330 (A0A511DEF1)
